Tetrahydrofolate interconversion in Chthonomonas calidirosea T49

Class: One-carbon metabolism. Proteins placed by automatic annotation (unreviewed entries).

Member: glycine hydroxymethyltransferase (EC 2.1.2.1). Genes: glyA (CCALI_02644, S0EZN4)
  (6R)-5,10-methylene-5,6,7,8-tetrahydrofolate + glycine + H2O = (6S)-5,6,7,8-tetrahydrofolate + L-serine [RHEA:15481]
Member: methylenetetrahydrofolate reductase (NADH) (EC 1.5.1.54); methylenetetrahydrofolate reductase [NAD(P)H] (EC 1.5.1.20). Genes: CCALI_00332 (S0ESH6)
  (6S)-5-methyl-5,6,7,8-tetrahydrofolate + NAD(+) = (6R)-5,10-methylene-5,6,7,8-tetrahydrofolate + NADH + H(+) [RHEA:19821]
Member: formate--tetrahydrofolate ligase (EC 6.3.4.3). Genes: fhs (CCALI_00064, S0ES72)
  (6S)-5,6,7,8-tetrahydrofolate + formate + ATP = (6R)-10-formyltetrahydrofolate + ADP + phosphate [RHEA:20221]
Member: methenyltetrahydrofolate cyclohydrolase (EC 3.5.4.9); methylenetetrahydrofolate dehydrogenase (NADP(+)) (EC 1.5.1.5). Genes: folD (CCALI_02318, S0EW75)
  (6R)-5,10-methenyltetrahydrofolate + H2O = (6R)-10-formyltetrahydrofolate + H(+) [RHEA:23700]
  (6R)-5,10-methylene-5,6,7,8-tetrahydrofolate + NADP(+) = (6R)-5,10-methenyltetrahydrofolate + NADPH [RHEA:22812]
